L-arginine biosynthesis in Micromonospora viridifaciens

Class: Amino-acid biosynthesis. Proteins placed by automatic annotation (unreviewed entries).

Sub-pathway: N(2)-acetyl-L-ornithine from L-glutamate
Step 1 of 4: amino-acid N-acetyltransferase (EC 2.3.1.1); glutamate N-acetyltransferase (EC 2.3.1.35). Genes: argJ (GA0074695_4882, A0A1C4YYM8)
  L-glutamate + acetyl-CoA = N-acetyl-L-glutamate + CoA + H(+) [RHEA:24292]
  N(2)-acetyl-L-ornithine + L-glutamate = N-acetyl-L-glutamate + L-ornithine [RHEA:15349]
Step 2 of 4: acetylglutamate kinase (EC 2.7.2.8). Genes: argB (GA0074695_4881, A0A1C4YYQ7)
  N-acetyl-L-glutamate + ATP = N-acetyl-L-glutamyl 5-phosphate + ADP [RHEA:14629]
Step 3 of 4: N-acetyl-gamma-glutamyl-phosphate reductase (EC 1.2.1.38). Genes: argC (GA0074695_4883, A0A1C4YYZ1)
  N-acetyl-L-glutamate 5-semialdehyde + phosphate + NADP(+) = N-acetyl-L-glutamyl 5-phosphate + NADPH + H(+) [RHEA:21588]
Step 4 of 4: acetylornithine transaminase (EC 2.6.1.11). Genes: argD (GA0074695_4880, A0A1C4YYW4)
  N(2)-acetyl-L-ornithine + 2-oxoglutarate = N-acetyl-L-glutamate 5-semialdehyde + L-glutamate [RHEA:18049]

Sub-pathway: carbamoyl phosphate from bicarbonate
Step 1 of 1: carbamoyl-phosphate synthase (glutamine-hydrolyzing) (EC 6.3.5.5). Genes: carA (GA0074695_4922, A0A1C4Z054)
  hydrogencarbonate + L-glutamine + 2 ATP + H2O = carbamoyl phosphate + L-glutamate + 2 ADP + phosphate + 2 H(+) [RHEA:18633]
  L-glutamine + H2O = L-glutamate + NH4(+) [RHEA:15889]
Step 1 of 1: carbamoyl-phosphate synthase (glutamine-hydrolyzing) (EC 6.3.5.5); carbamoyl-phosphate synthase (ammonia) (EC 6.3.4.16). Genes: carB (GA0074695_4921, A0A1C4Z043)
  hydrogencarbonate + L-glutamine + 2 ATP + H2O = carbamoyl phosphate + L-glutamate + 2 ADP + phosphate + 2 H(+) [RHEA:18633]
  hydrogencarbonate + NH4(+) + 2 ATP = carbamoyl phosphate + 2 ADP + phosphate + 2 H(+) [RHEA:18029]

Sub-pathway: L-arginine from L-ornithine and carbamoyl phosphate
Step 2 of 3: argininosuccinate synthase (EC 6.3.4.5). Genes: argG (GA0074695_2257, A0A1C4WAQ8), argG (GA0074695_4877, A0A1C4YZS4)
  L-citrulline + L-aspartate + ATP = 2-(N(omega)-L-arginino)succinate + AMP + diphosphate + H(+) [RHEA:10932]
Step 3 of 3: argininosuccinate lyase (EC 4.3.2.1). Genes: argH (GA0074695_4876, A0A1C4YYH7)
  2-(N(omega)-L-arginino)succinate = fumarate + L-arginine [RHEA:24020]

Not placed at a step:
Other members. Genes: GA0074695_1804 (A0A1C4VUY4), argR (GA0074695_4878, A0A1C4YZT2)
